Tricarboxylic acid cycle in Bradyrhizobium lablabi

Class: Carbohydrate metabolism. Proteins placed by automatic annotation (unreviewed entries).

Sub-pathway: isocitrate from oxaloacetate
Step 1 of 2: citrate synthase (unknown stereospecificity) (EC 2.3.3.16); citrate (Si)-synthase (EC 2.3.3.1). Genes: CQ14_27100 (A0A0R3MJM7), gltA (CQ14_32385, A0A0R3MTA9), SAMN05444159_7324 (A0A1M7EZD9)
  oxaloacetate + acetyl-CoA + H2O = citrate + CoA + H(+) [RHEA:16845]
Step 2 of 2: aconitate hydratase (EC 4.2.1.3). Genes: CQ14_06250 (A0A0R3MZB4)
  citrate = D-threo-isocitrate [RHEA:10336]
Step 2 of 2: aconitate hydratase (EC 4.2.1.3); 2-methylisocitrate dehydratase (EC 4.2.1.99). Genes: SAMN05444159_4083 (A0A1M6UZH8)
  citrate = D-threo-isocitrate [RHEA:10336]
  (2S,3R)-3-hydroxybutane-1,2,3-tricarboxylate = 2-methyl-cis-aconitate + H2O [RHEA:17941]

Sub-pathway: succinate from succinyl-CoA (ligase route)
Step 1 of 1: succinate--CoA ligase (ADP-forming) (EC 6.2.1.5); succinate--CoA ligase (GDP-forming) (EC 6.2.1.4). Genes: sucD (CQ14_34655, A0A0R3MEL5), sucD (SAMN05444159_4098, A0A1M6V1A0), sucD (SAMN05444159_6525, A0A1M7CL73)
  succinate + ATP + CoA = succinyl-CoA + ADP + phosphate [RHEA:17661]
  GTP + succinate + CoA = succinyl-CoA + GDP + phosphate [RHEA:22120]
Step 1 of 1: succinate--CoA ligase (ADP-forming) (EC 6.2.1.5); succinate--CoA ligase (GDP-forming) (EC 6.2.1.4); malate--CoA ligase (EC 6.2.1.9). Genes: sucC (CQ14_34665, A0A0R3MEZ4), sucC (SAMN05444159_4096, A0A1M6V125), sucC (SAMN05444159_6526, A0A1M7CLF6)
  succinate + ATP + CoA = succinyl-CoA + ADP + phosphate [RHEA:17661]
  GTP + succinate + CoA = succinyl-CoA + GDP + phosphate [RHEA:22120]
  (S)-malate + ATP + CoA = (S)-malyl-CoA + ADP + phosphate [RHEA:26193]

Sub-pathway: fumarate from succinate (eukaryal route)
Step 1 of 1: succinate dehydrogenase (EC 1.3.5.1). Genes: CQ14_37980 (A0A0R3NCQ2), CQ14_37985 (A0A0R3NE63), SAMN05444159_4024 (A0A1M6UTA9), SAMN05444159_4026 (A0A1M6UTG8)
  a quinone + succinate = fumarate + a quinol [RHEA:40523]

Sub-pathway: (S)-malate from fumarate
Step 1 of 1: fumarate hydratase (EC 4.2.1.2). Genes: fumC (SAMN05444159_2147, A0A1M6NWT7)
  (S)-malate = fumarate + H2O [RHEA:12460]

Not placed at a step:
Other members. Genes: CQ14_27095 (A0A0R3MT96), CQ14_37975 (A0A0R3N7M5), CQ14_09250 (A0A0R3NDV5), SAMN05444159_4027 (A0A1M6UTK6)
